Organism: Furfurilactobacillus siliginis. Proteins placed by automatic annotation (unreviewed entries).

Member: glycine hydroxymethyltransferase (EC 2.1.2.1). Genes: glyA (IV55_GL001240, A0A0R2L548)
  (6R)-5,10-methylene-5,6,7,8-tetrahydrofolate + glycine + H2O = (6S)-5,6,7,8-tetrahydrofolate + L-serine [RHEA:15481]
Member: formate--tetrahydrofolate ligase (EC 6.3.4.3). Genes: fhs (IV55_GL000837, A0A0R2L5W7)
  (6S)-5,6,7,8-tetrahydrofolate + formate + ATP = (6R)-10-formyltetrahydrofolate + ADP + phosphate [RHEA:20221]
Member: methenyltetrahydrofolate cyclohydrolase (EC 3.5.4.9); methylenetetrahydrofolate dehydrogenase (NADP(+)) (EC 1.5.1.5). Genes: folD (IV55_GL000748, A0A0R2LCD1)
  (6R)-5,10-methenyltetrahydrofolate + H2O = (6R)-10-formyltetrahydrofolate + H(+) [RHEA:23700]
  (6R)-5,10-methylene-5,6,7,8-tetrahydrofolate + NADP(+) = (6R)-5,10-methenyltetrahydrofolate + NADPH [RHEA:22812]

Pathway: tetrahydrofolate interconversion (one-carbon metabolism) in Furfurilactobacillus siliginis.
